Pathway: Degradation of flavonoids - Erwinia pyrifoliae DSM 12163
KEGG pathway epr00946
Organism: Erwinia pyrifoliae DSM 12163 (Prokaryotes > Bacteria > Enterobacteria > Erwinia)
Derived from the reference map by orthology, which does not show that the pathway is active here.
Class: Metabolism > Biosynthesis of other secondary metabolites

## Reactions
* Daidzin => Daidzein. Daidzin + H2O <=> Daidzein + beta-D-Glucose (R13051, EC 3.2.1.21). Catalysed by beta-glucosidase: bglX (EPYR_02567).
* Genistin => Genistein. Genistin + H2O <=> Genistein + beta-D-Glucose (R13052, EC 3.2.1.21). Catalysed by beta-glucosidase: bglX.
* Isoquercitrin => Quercetin. Isoquercitrin + H2O <=> Quercetin + beta-D-Glucose (R13065, EC 3.2.1.21). Catalysed by beta-glucosidase: bglX.
* Naringenin 7-O-beta-D-glucoside => Naringenin. Naringenin 7-O-beta-D-glucoside + H2O <=> Naringenin + beta-D-Glucose (R13081, EC 3.2.1.21). Catalysed by beta-glucosidase: bglX.
